Ascorbate biosynthesis

Organism: Helianthus annuus
Source: Plant Reactome R-HAN-1119410; GO: L-ascorbic acid biosynthetic process (GO:0019853)

Inferred computationally, by protein orthology, from the curated rice pathway; names of forms and residue numbers follow that pathway's proteins.

Parent pathway: Cofactor biosyntheses

Steps in order:

Step 1. Conversion of G6P to F6P
Outputs: Fru(6)P
Location: cytosol
Catalyst: glucose 6-phosphate isomerases, glucose-6-phosphate isomerase activity (EC 5.3.1.9)
Where:
  Fru(6)P = beta-D-fructofuranose 6-phosphate(2-)
  glucose 6-phosphate isomerases = any of LOC110879516, LOC110878007
Leads to: step 2
Leads on, in another pathway, to: mannose-6-phosphate->fructose-6-phosphate (in Mannose degradation)

Step 2. Conversion of F6P to M6P
Equation: Fru(6)P => Man6P
Location: cytosol
Catalyst: Homologues of mannose-6-phosphate isomerase, mannose-6-phosphate isomerase activity (EC 5.3.1.8)
Where:
  Man6P = D-mannopyranose 6-phosphate(2-)
  Homologues of mannose-6-phosphate isomerase = any of LOC110910896, LOC110889802, LOC110895391
Follows, from another pathway: Mannokinase (in GDP-mannose metabolism)
Leads to: step 3

Step 3. Conversion of M6P to M1P
Equation: Man6P => alpha-D-mannose 1-phosphate
Location: cytosol
Catalyst: Homologues of phosphomannomutase, phosphomannomutase activity (EC 5.4.2.8)
Where:
  Homologues of phosphomannomutase = any of LOC110937672, LOC110864768
Follows, from another pathway: Mannokinase (in GDP-mannose metabolism)
Leads to: step 4

Step 4. Conversion of M1P to GDP-mannose
Equation: alpha-D-mannose 1-phosphate + GTP => GDP-Man + PPi
Location: cytosol
Catalyst: Homologues of mannose-1-phosphate guanyltransferase, mannose-1-phosphate guanylyltransferase (GTP) activity (EC 2.7.7.13)
Where:
  GDP-Man = GDP-alpha-D-mannose(2-)
  Homologues of mannose-1-phosphate guanyltransferase = any of LOC110886497, LOC110913000, LOC110877712, LOC110868868
Leads to: step 5

Step 5. Conversion of GDP-mannose to GDP-galactose
Equation: GDP-Man => GDP-L-galactose
Location: cytosol
Catalyst: Homologues of GDP-D-mannose-3,5-epimerase, GDP-mannose 3,5-epimerase activity (EC 5.1.3.18)
Where:
  Homologues of GDP-D-mannose-3,5-epimerase = any of LOC110900140, LOC110930994

Step 6. Conversion of G1P to L-Gal
Equation: alpha-L-galactose-1-phosphate [cytosol] + H2O => L-galactose [cytosol] + Pi [cytosol]
Catalyst: Homologues of IMP-1 [cytosol], L-galactose-1-phosphate phosphatase activity
Where:
  alpha-L-galactose-1-phosphate = beta-L-galactose 1-phosphate
  L-galactose = alpha-L-galactose
  Homologues of IMP-1 = any of LOC110918067, LOC110923355, LOC110923354
Leads to: step 7

Step 7. Conversion of L-Gal to L-galactono-1,4-lactone
Equation: NAD+ + L-galactose => NADH + H+ + L-galactono-1,4-lactone
Location: cytosol
Catalyst: LOC110877998, L-galactose dehydrogenase activity (EC 1.1.1.316)
Leads to: step 8

Step 8. Formation of ascorbate from L-galactono-1,4-lactone
Equation: 2 ferricytochrome c [mitochondrial inner membrane] + L-galactono-1,4-lactone [cytosol] => 2 ferrocytochrome c [mitochondrial inner membrane] + 3 H+ [mitochondrial intermembrane space] + AscH- [cytosol]
Catalyst: LOC110897681 [mitochondrial inner membrane], galactonolactone dehydrogenase activity (EC 1.3.2.3)
Where:
  AscH- = L-ascorbate

Members (18): LOC110864768, LOC110868868, LOC110877712, LOC110877998, LOC110878007, LOC110879516, LOC110886497, LOC110889802, LOC110895391, LOC110897681, LOC110900140, LOC110910896, LOC110913000, LOC110918067, LOC110923354, LOC110923355, LOC110930994, LOC110937672